A KEGG organism pathway
Organism: Nocardia vulneris (Prokaryotes > Bacteria > Actinomycetota > Nocardia)
Genes are placed on KEGG's reference pathway by orthology. The organism may not use every step.
Only part of this genome's gene assignments is listed here.

Reaction sequence 1:
1) L-Methionine => S-Adenosyl-L-methionine. Orthophosphate + Diphosphate + S-Adenosyl-L-methionine <=> ATP + L-Methionine + H2O (R00177, EC 2.5.1.6). Catalysed by S-adenosylmethionine synthetase: metK (V7968_36025).
2) S-Adenosyl-L-methionine => S-Adenosyl-L-homocysteine. S-Adenosyl-L-methionine + DNA cytosine <=> S-Adenosyl-L-homocysteine + 5-Methylcytosine in DNA (R04858, EC 2.1.1.37). Catalysed by DNA (cytosine-5)-methyltransferase 1: dcm (V7968_08460).
3) S-Adenosyl-L-homocysteine => L-Homocysteine. S-Adenosyl-L-homocysteine + H2O <=> Adenosine + L-Homocysteine (R00192, EC 3.13.2.1). Catalysed by adenosylhomocysteinase: ahcY (V7968_42835).
4) L-Serine + L-Homocysteine => L-Cystathionine. L-Serine + L-Homocysteine <=> L-Cystathionine + H2O (R01290, EC 4.2.1.22). Catalysed by cystathionine beta-synthase: V7968_01345.

Further reactions:
Tetrahydrofolate <=> 5,10-Methylenetetrahydrofolate. 5,10-Methylenetetrahydrofolate + Glycine + H2O <=> Tetrahydrofolate + L-Serine (R00945, EC 2.1.2.1). Catalysed by glycine hydroxymethyltransferase: glyA (V7968_01150), glyA (V7968_26140).
5-Methyltetrahydrofolate <=> Tetrahydrofolate. 5-Methyltetrahydrofolate + L-Homocysteine <=> Tetrahydrofolate + L-Methionine (R00946, EC 2.1.1.13). Catalysed by 5-methyltetrahydrofolate--homocysteine methyltransferase: metH (V7968_34695).
Tetrahydrofolate <=> 5,10-Methylenetetrahydrofolate. [Protein]-S8-aminomethyldihydrolipoyllysine + Tetrahydrofolate <=> Dihydrolipoylprotein + 5,10-Methylenetetrahydrofolate + Ammonia (R04125, EC 2.1.2.10). Catalysed by glycine cleavage system T protein (aminomethyltransferase): gcvT (V7968_19085).
5,10-Methenyltetrahydrofolate => Folinic acid. Folinic acid <=> 5,10-Methenyltetrahydrofolate + H2O (R02300, EC 2.1.2.10). Catalysed by glycine cleavage system T protein (aminomethyltransferase): gcvT.
5,10-Methenyltetrahydrofolate => Tetrahydrofolate. 5'-Phosphoribosylglycinamide + 5,10-Methenyltetrahydrofolate + H2O <=> 5'-Phosphoribosyl-N-formylglycinamide + Tetrahydrofolate (R04326, EC 2.1.2.2). Catalysed by phosphoribosylglycinamide formyltransferase 1: purN (V7968_02790).
10-Formyltetrahydrofolate => Tetrahydrofolate. 10-Formyltetrahydrofolate + H2O <=> Formate + Tetrahydrofolate (R00944, EC 3.5.1.10). Catalysed by formyltetrahydrofolate deformylase: purU (V7968_04210).
10-Formyltetrahydrofolate <=> Tetrahydrofolate. 10-Formyltetrahydrofolate + 5'-Phosphoribosylglycinamide <=> Tetrahydrofolate + 5'-Phosphoribosyl-N-formylglycinamide (R04325, EC 2.1.2.2). Catalysed by phosphoribosylglycinamide formyltransferase 1: purN.
10-Formyltetrahydrofolate <=> Tetrahydrofolate. 10-Formyltetrahydrofolate + 1-(5'-Phosphoribosyl)-5-amino-4-imidazolecarboxamide <=> Tetrahydrofolate + 1-(5'-Phosphoribosyl)-5-formamido-4-imidazolecarboxamide (R04560, EC 2.1.2.3). Catalysed by phosphoribosylaminoimidazolecarboxamide formyltransferase / IMP cyclohydrolase: purH (V7968_02785).

Other genes on the map:
gcvP (V7968_25645): glycine cleavage system P protein (glycine dehydrogenase) [K00281; EC 1.4.4.2]
lpdA (V7968_04655): dihydrolipoyl dehydrogenase [K00382; EC 1.8.1.4]
lpdA (V7968_26915): dihydrolipoyl dehydrogenase [K00382; EC 1.8.1.4]
gcvH (V7968_25620): glycine cleavage system H protein [K02437]

Name of this pathway: One carbon pool by folate - Nocardia vulneris
KEGG pathway nvu00670
Class: Metabolism > Metabolism of cofactors and vitamins

Modules complete in this genome:
Methionine degradation (M00035)
Glycine cleavage system (M00621)
